Carbohydrate-active enzymes of one genome, by CAZy family (locus or protein name [GenBank protein]).
Glycoside Hydrolases (GH) in 33 proteins; GlycosylTransferases (GT) in 36 proteins; Polysaccharide Lyases (PL) in 2 proteins; Carbohydrate Esterases (CE) in 3 proteins; Carbohydrate-Binding Modules (CBM) in 7 proteins

GH3 (3): B479_08345 [AGA72581.1]; B479_08350 [AGA72582.1]; B479_21365 [AGA75162.1]
GH5 (1): B479_06445 [AGA72205.1]
GH13 (4): B479_17225 [AGA74337.1]; B479_14890 [AGA73872.1]; B479_17220 [AGA74336.1]; B479_17190 [AGA74330.1]
GH15 (1): B479_17155 [AGA74323.1]
GH17 (1): B479_06700 [AGA72256.1]
GH17+GT2 (1): B479_05955 [AGA72107.1]
GH23 (4): B479_14370 [AGA73768.1]; B479_09380 [AGA72780.1]; B479_05470 [AGA72010.1]; B479_08280 [AGA72568.1]
GH23+CBM50+CBM50 (1): B479_17640 [AGA74420.1]
GH24 (1): B479_08625 [AGA72637.1]
GH50 (1): B479_20720 [AGA75034.1]
GH73 (1): B479_18810 (FlgJ) [AGA74654.1]
GH77 (1): B479_17185 [AGA74329.1]
GH102 (1): B479_24315 [AGA75752.1]
GH103 (2): B479_23435 [AGA75576.1]; B479_23470 [AGA75583.1]
GH104 (3): B479_10470 [AGA72996.1]; B479_16115 [AGA74115.1]; B479_19800 [AGA74852.1]
GH148 (1): B479_13640 [AGA73624.1]
GH186 (1): B479_24590 (MdoG) [AGA75807.1]
GHnc (2): B479_07500 [AGA72416.1]; B479_23465 [AGA75582.1]
GT2 (8): B479_24585 [AGA75806.1]; B479_22155 [AGA75320.1]; B479_13590 [AGA73614.1]; B479_00490 (probable fragment) [AGA71016.1]; B479_13260 [AGA73548.1]; B479_13605 [AGA73617.1]; B479_13615 [AGA73619.1]; B479_18790 [AGA74650.1]
GT2+GT2 (1): B479_18795 [AGA74651.1]
GT4 (9): B479_08245 [AGA72561.1]; B479_13595 [AGA73615.1]; B479_04380 [AGA71792.1]; B479_24160 [AGA75721.1]; B479_21550 [AGA75199.1]; B479_02195 [AGA71355.1]; B479_24135 [AGA75716.1]; B479_06970 [AGA72310.1]; B479_06935 (probable fragment) [AGA72303.1]
GT5 (1): B479_17175 (GlgA) [AGA74327.1]
GT9 (2): B479_02190 [AGA71354.1]; B479_02185 [AGA71353.1]
GT19 (1): B479_06075 (LpxB) [AGA72131.1]
GT26 (1): B479_13585 [AGA73613.1]
GT28 (1): B479_21910 (MurG) [AGA75271.1]
GT30 (1): B479_24085 [AGA75706.1]
GT35 (1): B479_24670 [AGA75823.1]
GT51 (4): B479_22750 [AGA75439.1]; B479_24890 [AGA75867.1]; B479_25005 (MtgA) [AGA75890.1]; B479_03370 [AGA71590.1]
GT83 (1): B479_00485 [AGA71015.1]
GT104 (1): B479_07225 [AGA72361.1]
GT119 (2): B479_21915 [AGA75272.1]; B479_23475 [AGA75584.1]
GT121 (1): B479_24125 [AGA75714.1]
PL5 (1): B479_22185 (AlgL) [AGA75326.1]
PL7 (1): B479_16135 [AGA74119.1]
CE4 (2): B479_18300 [AGA74552.1]; B479_08790 [AGA72666.1]
CE11 (1): B479_21880 (LpxC) [AGA75265.1]
CBM48+GH13 (3): B479_17200 [AGA74332.1]; B479_17215 [AGA74335.1]; B479_17180 [AGA74328.1]
CBM50 (3): B479_23950 [AGA75679.1]; B479_01725 [AGA71261.1]; B479_06160 [AGA72148.1]

This is Pseudomonas putida HB3267 PC9.